IMP biosynthesis via salvage pathway in Mycolicibacterium insubricum

Class: Purine metabolism. Proteins placed by automatic annotation (unreviewed entries).

Sub-pathway: IMP from hypoxanthine
Step 1 of 1: hypoxanthine phosphoribosyltransferase (EC 2.4.2.8). Genes: BST26_20455 (A0A1X0CV03)
  IMP + diphosphate = hypoxanthine + 5-phospho-alpha-D-ribose 1-diphosphate [RHEA:17973]
  GMP + diphosphate = guanine + 5-phospho-alpha-D-ribose 1-diphosphate [RHEA:25424]
